Transferases: transferring one-carbon groups (EC 2.1) in the metabolic network bigg_iIT341 of Helicobacter pylori (strain ATCC 700392 / 26695) (Campylobacter pylori)

- Ornithine carbamoyltransferase (OCBT): carbamoyl phosphate + L-ornithine => H(+) + L-citrulline + phosphate [cytoplasm]. EC 2.1.3.3
- Phosphoribosylglycinamide formyltransferase (GARFT): N(1)-(5-phospho-beta-D-ribosyl)glycinamide + (6R)-10-formyltetrahydrofolate => N(2)-formyl-N(1)-(5-phospho-beta-D-ribosyl)glycinamide + (6S)-5,6,7,8-tetrahydrofolate + H(+) [cytoplasm]. EC 2.1.2.2
- Glycine hydroxymethyltransferase, reversible (GHMT2r): (6S)-5,6,7,8-tetrahydrofolate + L-serine <=> (6R)-5,10-methylene-5,6,7,8-tetrahydrofolate + glycine + H2O [cytoplasm]. Genes: HP_0183. EC 2.1.2.1
- 3-methyl-2-oxobutanoate hydroxymethyltransferase (MOHMT): (6R)-5,10-methylene-5,6,7,8-tetrahydrofolate + 3-methyl-2-oxobutanoate + H2O => (6S)-5,6,7,8-tetrahydrofolate + 2-dehydropantoate [cytoplasm]. Genes: HP_1058. EC 2.1.2.11
- Phosphoribosylaminoimidazolecarboxamide formyltransferase (AICART): 5-amino-1-(5-phospho-beta-D-ribosyl)imidazole-4-carboxamide + (6R)-10-formyltetrahydrofolate <=> (6S)-5,6,7,8-tetrahydrofolate + 5-formamido-1-(5-phospho-D-ribosyl)imidazole-4-carboxamide [cytoplasm]. EC 2.1.2.3
- TMDSf (TMDSf): FMNH2 + (6R)-5,10-methylene-5,6,7,8-tetrahydrofolate + 2 H(+) + dUMP => (6S)-5,6,7,8-tetrahydrofolate + FMN + dTMP [cytoplasm]. Genes: HP_1533. EC 2.1.1.45
- 2-Octaprenyl-6-methoxy-benzoquinol methylase (OMBZLM): S-adenosyl-L-methionine + 2-Octaprenyl-6-methoxy-1,4-benzoquinol => S-adenosyl-L-homocysteine + 2-Octaprenyl-3-methyl-6-methoxy- 1,4-benzoquinol + H(+) [cytoplasm]. Genes: HP1483. EC 2.1.1.201
- Aspartate carbamoyltransferase (ASPCT): L-aspartate + carbamoyl phosphate => N-carbamoyl-L-aspartate + H(+) + phosphate [cytoplasm]. Genes: HP_1084. EC 2.1.3.2
